3,4-dihydroxybenzoate biosynthesis in Brevibacterium picturae

Class: Aromatic compound metabolism. Proteins placed by automatic annotation (unreviewed entries).

Sub-pathway: 3,4-dihydroxybenzoate from 3-dehydroquinate
Step 2 of 2: 3-dehydroshikimate dehydratase (EC 4.2.1.118). Genes: SAMN04489751_2496 (A0A1H1TWT9)
  3-dehydroshikimate = 3,4-dihydroxybenzoate + H2O [RHEA:24848]
